Glycolysis in Secundilactobacillus silagincola

Class: Carbohydrate degradation. Proteins placed by automatic annotation (unreviewed entries).

Sub-pathway: D-glyceraldehyde 3-phosphate and glycerone phosphate from D-glucose
Step 2 of 4: glucose-6-phosphate isomerase (EC 5.3.1.9). Genes: pgi (IWT5_02058, A0A1Z5J582)
  alpha-D-glucose 6-phosphate = beta-D-fructose 6-phosphate [RHEA:11816]

Sub-pathway: D-glyceraldehyde 3-phosphate from glycerone phosphate
Step 1 of 1: triose-phosphate isomerase (EC 5.3.1.1). Genes: tpiA (IWT5_01846, A0A1Z5J3S2)
  D-glyceraldehyde 3-phosphate = dihydroxyacetone phosphate [RHEA:18585]

Sub-pathway: pyruvate from D-glyceraldehyde 3-phosphate
Step 2 of 5: phosphoglycerate kinase (EC 2.7.2.3). Genes: pgk (IWT5_01845, A0A1Z5J3N0)
  (2R)-3-phosphoglycerate + ATP = (2R)-3-phospho-glyceroyl phosphate + ADP [RHEA:14801]
Step 3 of 5: phosphoglycerate mutase (2,3-diphosphoglycerate-dependent) (EC 5.4.2.11); phosphoglycerate mutase (2,3-diphosphoglycerate-independent) (EC 5.4.2.12). Genes: gpmA_1 (IWT5_01157, A0A1Z5J274), gpmA_2 (IWT5_01758, A0A1Z5J4D0)
  (2R)-2-phosphoglycerate = (2R)-3-phosphoglycerate [RHEA:15901]
Step 4 of 5: phosphopyruvate hydratase (EC 4.2.1.11). Genes: eno (IWT5_01847, A0A1Z5J473)
  (2R)-2-phosphoglycerate = phosphoenolpyruvate + H2O [RHEA:10164]
Step 5 of 5: pyruvate kinase (EC 2.7.1.40). Genes: pykF (IWT5_01115, A0A1Z5J1N4)
  pyruvate + ATP = phosphoenolpyruvate + ADP + H(+) [RHEA:18157]
